Glycogen biosynthesis in Bradyrhizobium frederickii

Class: Glycan biosynthesis. Proteins placed by automatic annotation (unreviewed entries).

Member: glucose-1-phosphate adenylyltransferase (EC 2.7.7.27). Genes: glgC (E4K66_07060, A0A4Y9LB95)
  alpha-D-glucose 1-phosphate + ATP + H(+) = ADP-alpha-D-glucose + diphosphate [RHEA:12120]
Member: starch synthase (EC 2.4.1.21). Genes: glgA (E4K66_07065, A0A4Y9LCK6), glgA (E4K66_02170, A0A4Y9LH46)
  [(1->4)-alpha-D-glucosyl](n) + ADP-alpha-D-glucose = [(1->4)-alpha-D-glucosyl](n+1) + ADP + H(+) [RHEA:18189]
Other members. Genes: glgB (E4K66_08495, A0A4Y9LDU7)
